Nitrogen metabolism in Tilletia indica

Class: Energy metabolism. Proteins placed by automatic annotation (unreviewed entries).

Member: glutamate synthase (NADH) (EC 1.4.1.14). Genes: A4X13_0g6168 (A0A177TBE2)
  2 L-glutamate + NAD(+) = L-glutamine + 2-oxoglutarate + NADH + H(+) [RHEA:13753]
